Malonyl-CoA biosynthesis in Sphingobacterium olei

Class: Lipid metabolism. Proteins placed by automatic annotation (unreviewed entries).

Sub-pathway: malonyl-CoA from acetyl-CoA
Step 1 of 1: biotin carboxylase (EC 6.3.4.14). Genes: accC (FAZ15_08710, A0A4U0P2D9)
  N(6)-biotinyl-L-lysyl-[protein] + hydrogencarbonate + ATP = N(6)-carboxybiotinyl-L-lysyl-[protein] + ADP + phosphate + H(+) [RHEA:13501]
Step 1 of 1: acetyl-CoA carboxytransferase (EC 2.1.3.15). Genes: accD (FAZ15_11900, A0A4U0P0N9), accA (FAZ15_02255, A0A4V5MN28)
  N(6)-carboxybiotinyl-L-lysyl-[protein] + acetyl-CoA = N(6)-biotinyl-L-lysyl-[protein] + malonyl-CoA [RHEA:54728]
